# Peptidoglycan biosynthesis - Peribacillus asahii
KEGG pathway pasa00550
Organism: Peribacillus asahii (Prokaryotes > Bacteria > Bacilli > Peribacillus)
Genes are placed on KEGG's reference pathway by orthology. The organism may not use every step.
Class: Metabolism > Glycan biosynthesis and metabolism

## Reactions
- UDP-N-acetyl-alpha-D-glucosamine => UDP-N-acetyl-3-(1-carboxyvinyl)-D-glucosamine. Phosphoenolpyruvate + UDP-N-acetyl-alpha-D-glucosamine <=> UDP-N-acetyl-3-(1-carboxyvinyl)-D-glucosamine + Orthophosphate (R00660, EC 2.5.1.7). Catalysed by UDP-N-acetylglucosamine 1-carboxyvinyltransferase: murA (BAOM_4846), murA (BAOM_4887).
- UDP-N-acetyl-3-(1-carboxyvinyl)-D-glucosamine => UDP-N-acetylmuramate. UDP-N-acetylmuramate + NAD+ <=> UDP-N-acetyl-3-(1-carboxyvinyl)-D-glucosamine + NADH + H+ (R03191, EC 1.3.1.98). Catalysed by UDP-N-acetylmuramate dehydrogenase: murB (BAOM_1565).
- UDP-N-acetylmuramate => UDP-N-acetylmuramoyl-L-alanine. ATP + UDP-N-acetylmuramate + L-Alanine <=> ADP + Orthophosphate + UDP-N-acetylmuramoyl-L-alanine (R03193, EC 6.3.2.8). Catalysed by UDP-N-acetylmuramate--alanine ligase: murC (BAOM_4144).
- UDP-N-acetylmuramoyl-L-alanine => UDP-N-acetylmuramoyl-L-alanyl-D-glutamate. ATP + UDP-N-acetylmuramoyl-L-alanine + D-Glutamate <=> ADP + Orthophosphate + UDP-N-acetylmuramoyl-L-alanyl-D-glutamate (R02783, EC 6.3.2.9). Catalysed by UDP-N-acetylmuramoylalanine--D-glutamate ligase: murD (BAOM_1563).
- UDP-N-acetylmuramoyl-L-alanyl-gamma-D-glutamyl-L-lysine + D-Alanyl-D-alanine => UDPMurNAc(oyl-L-Ala-D-gamma-Glu-L-Lys-D-Ala-D-Ala). ATP + UDP-N-acetylmuramoyl-L-alanyl-gamma-D-glutamyl-L-lysine + D-Alanyl-D-alanine <=> ADP + Orthophosphate + UDPMurNAc(oyl-L-Ala-D-gamma-Glu-L-Lys-D-Ala-D-Ala) (R04573, EC 6.3.2.10). Catalysed by UDP-N-acetylmuramoyl-tripeptide--D-alanyl-D-alanine ligase: murF (BAOM_0354).
- UDPMurNAc(oyl-L-Ala-D-gamma-Glu-L-Lys-D-Ala-D-Ala) + di-trans,poly-cis-Undecaprenyl phosphate => MurAc(oyl-L-Ala-D-gamma-Glu-L-Lys-D-Ala-D-Ala)-diphospho-undecaprenol. UDPMurNAc(oyl-L-Ala-D-gamma-Glu-L-Lys-D-Ala-D-Ala) + di-trans,poly-cis-Undecaprenyl phosphate <=> UMP + MurAc(oyl-L-Ala-D-gamma-Glu-L-Lys-D-Ala-D-Ala)-diphospho-undecaprenol (R05629, EC 2.7.8.13). Catalysed by phospho-N-acetylmuramoyl-pentapeptide-transferase: mraY (BAOM_1562).
- MurAc(oyl-L-Ala-D-gamma-Glu-L-Lys-D-Ala-D-Ala)-diphospho-undecaprenol => Undecaprenyl-diphospho-N-acetylmuramoyl-(N-acetylglucosamine)-L-alanyl-gamma-D-glutamyl-L-lysyl-D-alanyl-D-alanine. MurAc(oyl-L-Ala-D-gamma-Glu-L-Lys-D-Ala-D-Ala)-diphospho-undecaprenol + UDP-N-acetyl-alpha-D-glucosamine <=> Undecaprenyl-diphospho-N-acetylmuramoyl-(N-acetylglucosamine)-L-alanyl-gamma-D-glutamyl-L-lysyl-D-alanyl-D-alanine + UDP (R05662, EC 2.4.1.227). Catalysed by UDP-N-acetylglucosamine--N-acetylmuramyl-(pentapeptide) pyrophosphoryl-undecaprenol N-acetylglucosamine transferase: murG (BAOM_3212).
- UDP-N-acetylmuramoyl-L-alanyl-D-glutamate => UDP-N-acetylmuramoyl-L-alanyl-gamma-D-glutamyl-meso-2,6-diaminopimelate. ATP + UDP-N-acetylmuramoyl-L-alanyl-D-glutamate + meso-2,6-Diaminoheptanedioate <=> ADP + Orthophosphate + UDP-N-acetylmuramoyl-L-alanyl-gamma-D-glutamyl-meso-2,6-diaminopimelate (R02788, EC 6.3.2.13). Catalysed by UDP-N-acetylmuramoyl-L-alanyl-D-glutamate--2,6-diaminopimelate ligase: murE (BAOM_1561), murE (BAOM_3394).
- UDP-N-acetylmuramoyl-L-alanyl-gamma-D-glutamyl-meso-2,6-diaminopimelate + D-Alanyl-D-alanine => UDP-N-acetylmuramoyl-L-alanyl-D-glutamyl-6-carboxy-L-lysyl-D-alanyl-D-alanine. ATP + UDP-N-acetylmuramoyl-L-alanyl-gamma-D-glutamyl-meso-2,6-diaminopimelate + D-Alanyl-D-alanine <=> ADP + Orthophosphate + UDP-N-acetylmuramoyl-L-alanyl-D-glutamyl-6-carboxy-L-lysyl-D-alanyl-D-alanine (R04617, EC 6.3.2.10). Catalysed by UDP-N-acetylmuramoyl-tripeptide--D-alanyl-D-alanine ligase: murF.
- UDP-N-acetylmuramoyl-L-alanyl-D-glutamyl-6-carboxy-L-lysyl-D-alanyl-D-alanine + di-trans,poly-cis-Undecaprenyl phosphate => Undecaprenyl-diphospho-N-acetylmuramoyl-L-alanyl-D-glutamyl-meso-2,6-diaminopimeloyl-D-alanyl-D-alanine. UDP-N-acetylmuramoyl-L-alanyl-D-glutamyl-6-carboxy-L-lysyl-D-alanyl-D-alanine + di-trans,poly-cis-Undecaprenyl phosphate <=> UMP + Undecaprenyl-diphospho-N-acetylmuramoyl-L-alanyl-D-glutamyl-meso-2,6-diaminopimeloyl-D-alanyl-D-alanine (R05630, EC 2.7.8.13). Catalysed by phospho-N-acetylmuramoyl-pentapeptide-transferase: mraY.
- Undecaprenyl-diphospho-N-acetylmuramoyl-L-alanyl-D-glutamyl-meso-2,6-diaminopimeloyl-D-alanyl-D-alanine => Undecaprenyl-diphospho-N-acetylmuramoyl-(N-acetylglucosamine)-L-alanyl-D-glutamyl-meso-2,6-diaminopimeloyl-D-alanyl-D-alanine. Undecaprenyl-diphospho-N-acetylmuramoyl-L-alanyl-D-glutamyl-meso-2,6-diaminopimeloyl-D-alanyl-D-alanine + UDP-N-acetyl-alpha-D-glucosamine <=> Undecaprenyl-diphospho-N-acetylmuramoyl-(N-acetylglucosamine)-L-alanyl-D-glutamyl-meso-2,6-diaminopimeloyl-D-alanyl-D-alanine + UDP (R05032, EC 2.4.1.227). Catalysed by UDP-N-acetylglucosamine--N-acetylmuramyl-(pentapeptide) pyrophosphoryl-undecaprenol N-acetylglucosamine transferase: murG.
- UDP-N-acetyl-3-(1-carboxyvinyl)-D-glucosamine => UDP-N-acetylmuramate. UDP-N-acetylmuramate + NADP+ <=> UDP-N-acetyl-3-(1-carboxyvinyl)-D-glucosamine + NADPH + H+ (R03192, EC 1.3.1.98). Catalysed by UDP-N-acetylmuramate dehydrogenase: murB.
- D-Alanine <=> D-Alanyl-D-alanine. ATP + 2 D-Alanine <=> ADP + Orthophosphate + D-Alanyl-D-alanine (R01150, EC 6.3.2.4). Catalysed by D-alanine-D-alanine ligase: ddl (BAOM_0353).
- di-trans,poly-cis-Undecaprenol => di-trans,poly-cis-Undecaprenyl phosphate. ATP + di-trans,poly-cis-Undecaprenol <=> ADP + di-trans,poly-cis-Undecaprenyl phosphate (R05626, EC 2.7.1.66). Catalysed by undecaprenol kinase: BAOM_3823.
- trans,trans-Farnesyl diphosphate => di-trans,poly-cis-Undecaprenyl diphosphate. trans,trans-Farnesyl diphosphate + 8 Isopentenyl diphosphate <=> di-trans,poly-cis-Undecaprenyl diphosphate + 8 Diphosphate (R06447, EC 2.5.1.31). Catalysed by undecaprenyl diphosphate synthase: uppS (BAOM_1694).
- di-trans,poly-cis-Undecaprenyl diphosphate => di-trans,poly-cis-Undecaprenyl phosphate. di-trans,poly-cis-Undecaprenyl diphosphate + H2O <=> di-trans,poly-cis-Undecaprenyl phosphate + Orthophosphate (R05627, EC 3.6.1.27). Catalysed by undecaprenyl-diphosphatase: BAOM_4429, BAOM_3199; undecaprenyl-diphosphatase: BAOM_4733, BAOM_0704, BAOM_1358, BAOM_1997.

## Other genes on the map
- mrcA (BAOM_3494): penicillin-binding protein [K05366; EC 2.4.99.28, 3.4.16.4]
- BAOM_1096: penicillin-binding protein [K12555; EC 2.4.99.28, 3.4.16.4]
- BAOM_2522: penicillin-binding protein [K12555; EC 2.4.99.28, 3.4.16.4]
- BAOM_4452: hypothetical protein [K18770; EC 2.4.99.28, 3.4.16.4]
- BAOM_4911: penicillin-binding protein [K21464; EC 2.4.99.28, 3.4.16.4]
- pbpB (BAOM_1559): penicillin-binding protein [K08724]
- spoVD (BAOM_1560): stage V sporulation protein D [K08384]
- BAOM_0947: penicillin-binding protein [K21465]
- BAOM_3787: penicillin-binding protein [K21465]
- dacC (BAOM_0016): D-alanyl-D-alanine carboxypeptidase [K07258; EC 3.4.16.4]
- BAOM_3577: D-alanyl-D-alanine carboxypeptidase [K07258; EC 3.4.16.4]
- dacC (BAOM_3595): D-alanyl-D-alanine carboxypeptidase [K07258; EC 3.4.16.4]
- BAOM_4577: hypothetical protein [K07260; EC 3.4.17.14]
- BAOM_0845: penicillin-binding protein [K04478; EC 2.4.99.28]
- pbp (BAOM_4131): peptidoglycan glycosyltransferase [K03693]
